Organism: Aegilops tauschii
Source: MapMan bin assignment (PLAZA 5.0)

MAP-kinase (7):
AET5Gv20364800, AET6Gv20714900, AET3Gv20338000, AET1Gv20642500, AET7Gv21292800, AET7Gv20557200, AET1Gv20106900

MapMan bin: Protein modification > phosphorylation > protein dual-specifity phosphatase families
Identifier: 18.4.27
Parent bin: Protein modification > phosphorylation
Child terms with annotated genes: Protein modification > phosphorylation > protein dual-specifity phosphatase families > MAP-kinase phosphatase (7)
